One subsystem of EMBL GEMs Salinicoccus alkaliphilus DSM 16010, a genome-scale metabolic model of Salinicoccus alkaliphilus DSM 16010: 44 reactions and 9 genes.
The model file names no subsystems; reactions are grouped by the subsystem or pathway that their identifiers have in BiGG, VMH, KEGG or MetaCyc, so a group may be only a fragment of its pathway.

1. 2-acyl-glycerophospho-ethanolamine acyltransferase (n-C14:1)
   2-Acyl-sn-glycero-3-phosphoethanolamine (n-C14:1) + ATP + Tetradecenoate (n-C14:1) => AMP + Phosphatidylethanolamine (ditetradec-7-enoyl, n-C14:1) + Diphosphate  (cytosol)

2. Lysophospholipase L2 (2-acylglycerophosphotidate, n-C16:0), EC 3.1.1.5
   2-hexadecanoyl-sn-glycerol 3-phosphate + H2O => Glycerol 3-phosphate + 2 H+ + Hexadecanoate (n-C16:0)  (cytosol)

3. Glycerol-3-phosphate acyltransferase (C12:0), EC 2.3.1.15
   Dodecanoyl-ACP (n-C12:0ACP) + Glycerol 3-phosphate => 1-dodecanoyl-sn-glycerol 3-phosphate + Acyl carrier protein  (cytosol)
   Genes: WP_072708345.1

4. 1-tetradecanoyl-sn-glycerol 3-phosphate O-acyltransferase (n-C12:0), EC 2.3.1.51
   1-dodecanoyl-sn-glycerol 3-phosphate + Dodecanoyl-ACP (n-C12:0ACP) => Acyl carrier protein + 1,2-didodecanoyl-sn-glycerol 3-phosphate  (cytosol)

5. CDP-diacylglycerol synthetase (n-C12:0), EC 2.7.7.41
   CTP + H+ + 1,2-didodecanoyl-sn-glycerol 3-phosphate => CDP-1,2-didodecanoylglycerol + Diphosphate  (cytosol)
   Genes: WP_084669792.1

6. Phosphatidylglycerol synthase (n-C12:0), EC 2.7.8.5
   CDP-1,2-didodecanoylglycerol + Glycerol 3-phosphate => CMP + H+ + Phosphatidylglycerophosphate (didodecanoyl, n-C12:0)  (cytosol)

7. Phosphatidylglycerol phosphate phosphatase (n-C14:0), EC 3.1.3.27
   H2O + Phosphatidylglycerophosphate (didodecanoyl, n-C12:0) => Phosphatidylglycerol (didodecanoyl, n-C12:0) + Phosphate  (cytosol)

8. Glycerol-3-phosphate acyltransferase (C14:0), EC 2.3.1.15
   Glycerol 3-phosphate + Myristoyl-ACP (n-C14:0ACP) => 1-tetradecanoyl-sn-glycerol 3-phosphate + Acyl carrier protein  (cytosol)
   Genes: WP_072708345.1

9. 1-tetradecanoyl-sn-glycerol 3-phosphate O-acyltransferase (n-C14:0), EC 2.3.1.51
   1-tetradecanoyl-sn-glycerol 3-phosphate + Myristoyl-ACP (n-C14:0ACP) => Acyl carrier protein + 1,2-ditetradecanoyl-sn-glycerol 3-phosphate  (cytosol)

10. CDP-diacylglycerol synthetase (n-C14:0), EC 2.7.7.41
   CTP + H+ + 1,2-ditetradecanoyl-sn-glycerol 3-phosphate => CDP-1,2-ditetradecanoylglycerol + Diphosphate  (cytosol)
   Genes: WP_084669792.1

11. Phosphatidylserine syntase (n-C14:0)
   CDP-1,2-ditetradecanoylglycerol + L-Serine => CMP + H+ + Phosphatidylserine (ditetradecanoyl, n-C14:0)  (cytosol)

12. Phosphatidylserine decarboxylase (n-C14:0)
   H+ + Phosphatidylserine (ditetradecanoyl, n-C14:0) => CO2 + Phosphatidylethanolamine (ditetradecanoyl, n-C14:0)  (cytosol)

13. Glycerol-3-phosphate acyltransferase (C16:0), EC 2.3.1.15
   Glycerol 3-phosphate + Palmitoyl-ACP (n-C16:0ACP) => 1-hexadecanoyl-sn-glycerol 3-phosphate + Acyl carrier protein  (cytosol)
   Genes: WP_072707618.1 or WP_072708345.1

14. 1-hexadecanoyl-sn-glycerol 3-phosphate O-acyltransferase (n-C16:0), EC 2.3.1.51
   1-hexadecanoyl-sn-glycerol 3-phosphate + Palmitoyl-ACP (n-C16:0ACP) => Acyl carrier protein + 1,2-dihexadecanoyl-sn-glycerol 3-phosphate  (cytosol)
   Genes: WP_072707773.1

15. Glycerol-3-phosphate acyltransferase (C16:1), EC 2.3.1.15
   Glycerol 3-phosphate + Cis-hexadec-9-enoyl-[acyl-carrier protein] (n-C16:1) => 1-hexadec-9-enoyl-sn-glycerol 3-phosphate + Acyl carrier protein  (cytosol)
   Genes: WP_072707618.1 or WP_072708345.1

16. 1-hexadec-7-enoyl-sn-glycerol 3-phosphate O-acyltransferase (n-C16:1), EC 2.3.1.51
   1-hexadec-9-enoyl-sn-glycerol 3-phosphate + Cis-hexadec-9-enoyl-[acyl-carrier protein] (n-C16:1) => Acyl carrier protein + 1,2-dihexadec-9-enoyl-sn-glycerol 3-phosphate  (cytosol)
   Genes: WP_072707773.1

17. Glycerol-3-phosphate acyltransferase (C18:0), EC 2.3.1.15
   Glycerol 3-phosphate + Octadecanoyl-ACP (n-C18:0ACP) => 1-octadecanoyl-sn-glycerol 3-phosphate + Acyl carrier protein  (cytosol)
   Genes: WP_072707618.1 or WP_072708345.1

18. 1-octadecanoyl-sn-glycerol 3-phosphate O-acyltransferase (n-C18:0), EC 2.3.1.51
   1-octadecanoyl-sn-glycerol 3-phosphate + Octadecanoyl-ACP (n-C18:0ACP) => Acyl carrier protein + 1,2-dioctadecanoyl-sn-glycerol 3-phosphate  (cytosol)
   Genes: WP_072707773.1

19. Glycerol-3-phosphate acyltransferase (C18:1), EC 2.3.1.15
   Glycerol 3-phosphate + Cis-octadec-11-enoyl-[acyl-carrier protein] (n-C18:1) => 1-octadec-11-enoyl-sn-glycerol 3-phosphate + Acyl carrier protein  (cytosol)
   Genes: WP_072707618.1 or WP_072708345.1

20. 1-octadec-7-enoyl-sn-glycerol 3-phosphate O-acyltransferase (n-C18:1), EC 2.3.1.51
   1-octadec-11-enoyl-sn-glycerol 3-phosphate + Cis-octadec-11-enoyl-[acyl-carrier protein] (n-C18:1) => Acyl carrier protein + 1,2-dioctadec-11-enoyl-sn-glycerol 3-phosphate  (cytosol)
   Genes: WP_072707773.1

21. Glycerol-3-phosphate dehydrogenase (NAD), EC 1.1.1.94
   Glycerol 3-phosphate + Nicotinamide adenine dinucleotide <=> Dihydroxyacetone phosphate + H+ + Nicotinamide adenine dinucleotide - reduced  (cytosol)
   Genes: WP_072707767.1 or WP_072710464.1

22. Glycerol 3 phosphate dehydrogenase  menaquinone 7
   Glycerol 3-phosphate + Menaquinone 7 => Dihydroxyacetone phosphate + Menaquinol 7  (cytosol)
   Genes: WP_072710054.1

23. 2-acyl-glycerophospho-ethanolamine acyltransferase (n-C16:0), EC 2.3.1.40
   2-Acyl-sn-glycero-3-phosphoethanolamine (n-C16:0) + ATP + Hexadecanoate (n-C16:0) => AMP + Phosphatidylethanolamine (dihexadecanoyl, n-C16:0) + Diphosphate  (cytosol)

24. Lysophospholipase L2 (2-acylglycerophosphotidate, n-C16:1)
   2-hexadec-9-enoyl-sn-glycerol 3-phosphate + H2O => Glycerol 3-phosphate + 2 H+ + Hexadecenoate (n-C16:1)  (cytosol)

25. 2-acyl-glycerophospho-ethanolamine acyltransferase (n-C16:1)
   2-Acyl-sn-glycero-3-phosphoethanolamine (n-C16:1) + ATP + Hexadecenoate (n-C16:1) => AMP + Phosphatidylethanolamine (dihexadec-9enoyl, n-C16:1) + Diphosphate  (cytosol)

26. Lysophospholipase L2 (2-acylglycerophosphotidate, n-C18:0), EC 3.1.1.5
   2-octadecanoyl-sn-glycerol 3-phosphate + H2O => Glycerol 3-phosphate + 2 H+ + Octadecanoate (n-C18:0)  (cytosol)

27. 2-acyl-glycerophospho-ethanolamine acyltransferase (n-C18:0), EC 2.3.1.40
   2-Acyl-sn-glycero-3-phosphoethanolamine (n-C18:0) + ATP + Octadecanoate (n-C18:0) => AMP + Phosphatidylethanolamine (dioctadecanoyl, n-C18:0) + Diphosphate  (cytosol)

28. Lysophospholipase L2 (2-acylglycerophosphotidate, n-C18:1)
   2-octadec-11-enoyl-sn-glycerol 3-phosphate + H2O => Glycerol 3-phosphate + 2 H+ + Octadecenoate (n-C18:1)  (cytosol)

29. 2-acyl-glycerophospho-ethanolamine acyltransferase (n-C18:1)
   2-Acyl-sn-glycero-3-phosphoethanolamine (n-C18:1) + ATP + Octadecenoate (n-C18:1) => AMP + Phosphatidylethanolamine (dioctadec-11-enoyl, n-C18:1) + Diphosphate  (cytosol)

30. Lysophospholipase L2 (2-acylglycerophosphoethanolamine, n-C14:0)
   2-Acyl-sn-glycero-3-phosphoethanolamine (n-C14:0) + H2O => Sn-Glycero-3-phosphoethanolamine + H+ + Tetradecanoate (n-C14:0)  (cytosol)

31. Glycerophosphodiester phosphodiesterase (Glycerophosphoethanolamine), EC 3.1.4.46
   Sn-Glycero-3-phosphoethanolamine + H2O => Ethanolamine + Glycerol 3-phosphate + H+  (cytosol)
   Genes: WP_072708479.1 or WP_084670079.1

32. Lysophospholipase L2 (2-acylglycerophosphoglycerol, n-C12:0)
   2-Acyl-sn-glycero-3-phosphoglycerol (n-C12:0) + H2O => Dodecanoate (n-C12:0) + Glycerophosphoglycerol + H+  (cytosol)

33. Glycerophosphodiester phosphodiesterase (Glycerophosphoglycerol), EC 3.1.4.46
   Glycerophosphoglycerol + H2O => Glycerol + Glycerol 3-phosphate + H+  (cytosol)
   Genes: WP_072708479.1 or WP_084670079.1

34. Phospholipase A1 (phosphatidate, n-C16:0) (periplasm), EC 3.1.1.32
   H2O + 1,2-dihexadecanoyl-sn-glycerol 3-phosphate => 2-hexadecanoyl-sn-glycerol 3-phosphate + Hexadecanoate (n-C16:0)  (periplasm)

35. Phospholipase A1 (phosphatidate, n-C16:1) (periplasm)
   H2O + 1,2-dihexadec-9-enoyl-sn-glycerol 3-phosphate => 2-hexadec-9-enoyl-sn-glycerol 3-phosphate + Hexadecenoate (n-C16:1)  (periplasm)

36. Phospholipase A1 (phosphatidate, n-C18:0) (periplasm), EC 3.1.1.32
   H2O + 1,2-dioctadecanoyl-sn-glycerol 3-phosphate => 2-octadecanoyl-sn-glycerol 3-phosphate + Octadecanoate (n-C18:0)  (periplasm)

37. Phospholipase A1 (phosphatidate, n-C18:1) (periplasm)
   H2O + 1,2-dioctadec-11-enoyl-sn-glycerol 3-phosphate => 2-octadec-11-enoyl-sn-glycerol 3-phosphate + Octadecenoate (n-C18:1)  (periplasm)

38. Phospholipase A1 (phosphatidylethanolamine, n-C14:0) (periplasm)
   H2O + Phosphatidylethanolamine (ditetradecanoyl, n-C14:0) => 2-Acyl-sn-glycero-3-phosphoethanolamine (n-C14:0) + H+ + Tetradecanoate (n-C14:0)  (periplasm)

39. Phospholipase A1 (phosphatidylethanolamine, n-C14:1) (periplasm)
   H2O + Phosphatidylethanolamine (ditetradec-7-enoyl, n-C14:1) => 2-Acyl-sn-glycero-3-phosphoethanolamine (n-C14:1) + H+ + Tetradecenoate (n-C14:1)  (periplasm)

40. Phospholipase A1 (phosphatidylethanolamine, n-C16:0) (periplasm), EC 3.1.1.32
   H2O + Phosphatidylethanolamine (dihexadecanoyl, n-C16:0) => 2-Acyl-sn-glycero-3-phosphoethanolamine (n-C16:0) + H+ + Hexadecanoate (n-C16:0)  (periplasm)

41. Phospholipase A1 (phosphatidylethanolamine, n-C16:1) (periplasm)
   H2O + Phosphatidylethanolamine (dihexadec-9enoyl, n-C16:1) => 2-Acyl-sn-glycero-3-phosphoethanolamine (n-C16:1) + H+ + Hexadecenoate (n-C16:1)  (periplasm)

42. Phospholipase A1 (phosphatidylethanolamine, n-C18:0) (periplasm), EC 3.1.1.32
   H2O + Phosphatidylethanolamine (dioctadecanoyl, n-C18:0) => 2-Acyl-sn-glycero-3-phosphoethanolamine (n-C18:0) + H+ + Octadecanoate (n-C18:0)  (periplasm)

43. Phospholipase A1 (phosphatidylethanolamine, n-C18:1) (periplasm)
   H2O + Phosphatidylethanolamine (dioctadec-11-enoyl, n-C18:1) => 2-Acyl-sn-glycero-3-phosphoethanolamine (n-C18:1) + H+ + Octadecenoate (n-C18:1)  (periplasm)

44. Phospholipase A1 (phosphatidylglycerol, n-C12:0) (periplasm)
   H2O + Phosphatidylglycerol (didodecanoyl, n-C12:0) => 2-Acyl-sn-glycero-3-phosphoglycerol (n-C12:0) + Dodecanoate (n-C12:0) + H+  (periplasm)

Genes: WP_072707773.1, WP_084669792.1, WP_072708345.1, WP_072707618.1, WP_072707767.1, WP_072710464.1, WP_072710054.1, WP_072708479.1, WP_084670079.1

Subsystem: Glycerophospholipid metabolism